Organism: Paraburkholderia phytofirmans OLGA172. Proteins placed by automatic annotation (unreviewed entries).

Member: ethanolamine ammonia-lyase (EC 4.3.1.7). Genes: eutB (AYM40_00160, A0A167VMI6), eutC (AYM40_00165, A0A167VMJ7)
  ethanolamine = acetaldehyde + NH4(+) [RHEA:15313]

Pathway: ethanolamine degradation (amine and polyamine degradation) in Paraburkholderia phytofirmans OLGA172.
